N-acetylneuraminate degradation in Pseudomonas karstica

Class: Amino-sugar metabolism. Proteins placed by automatic annotation (unreviewed entries).

Sub-pathway: D-fructose 6-phosphate from N-acetylneuraminate
Step 3 of 5: N-acylglucosamine-6-phosphate 2-epimerase (EC 5.1.3.9). Genes: GIR22_01720 (A0A7X2UXB7)
  an N-acyl-D-glucosamine 6-phosphate = an N-acyl-D-mannosamine 6-phosphate [RHEA:23932]
